Spermidine biosynthesis in Candidatus Koribacter versatilis Ellin345

Class: Amine and polyamine biosynthesis. Proteins placed by automatic annotation (unreviewed entries).

Sub-pathway: spermidine from putrescine
Step 1 of 1: spermidine synthase (EC 2.5.1.16). Genes: speE (Acid345_0111, Q1IVI4)
  S-adenosyl 3-(methylsulfanyl)propylamine + putrescine = S-methyl-5'-thioadenosine + spermidine + H(+) [RHEA:12721]
